Pathway: Non-homologous end-joining - Paenibacillus sophorae
KEGG pathway psop03450
Organism: Paenibacillus sophorae (Prokaryotes > Bacteria > Bacilli > Paenibacillus)
Derived from the reference map by orthology, which does not show that the pathway is active here.
Class: Genetic Information Processing > Replication and repair

Genes
KP014_08500: Ku protein [K10979]
KP014_08495: DNA ligase [K01971; EC 6.5.1.1]
ligD (KP014_08490): non-homologous end-joining DNA ligase [K01971; EC 6.5.1.1]
